Organism: Arabidopsis thaliana
Source: MapMan bin assignment (PLAZA 5.0)

Carbamoyl phosphate synthetase heterodimer (2):
CARA, CARB

Ornithine carbamoyltransferase (1):
OTC

Argininosuccinate synthetase (1):
AT4G24830

Argininosuccinate lyase (1):
- AT5G10920 (L-Aspartase-like family protein)

MapMan bin: Amino acid metabolism > biosynthesis > glutamate family > glutamate-derived amino acids > arginine
Identifier: 4.1.1.1.2
Parent bin: Amino acid metabolism > biosynthesis > glutamate family > glutamate-derived amino acids
Child terms with annotated genes: Amino acid metabolism > biosynthesis > glutamate family > glutamate-derived amino acids > arginine > carbamoyl phosphate synthetase heterodimer (2); Amino acid metabolism > biosynthesis > glutamate family > glutamate-derived amino acids > arginine > ornithine carbamoyltransferase (1); Amino acid metabolism > biosynthesis > glutamate family > glutamate-derived amino acids > arginine > argininosuccinate synthetase (1); Amino acid metabolism > biosynthesis > glutamate family > glutamate-derived amino acids > arginine > argininosuccinate lyase (1)
